Chorismate biosynthesis in Ruegeria marina

Class: Metabolic intermediate biosynthesis. Proteins placed by automatic annotation (unreviewed entries).

Sub-pathway: chorismate from D-erythrose 4-phosphate and phosphoenolpyruvate
Step 2 of 7: 3-dehydroquinate synthase (EC 4.2.3.4). Genes: aroB (SAMN04488239_101342, A0A1G6JFG9)
  7-phospho-2-dehydro-3-deoxy-D-arabino-heptonate = 3-dehydroquinate + phosphate [RHEA:21968]
Step 3 of 7: 3-dehydroquinate dehydratase (EC 4.2.1.10). Genes: aroQ (SAMN04488239_101175, A0A1G6IPP4)
  3-dehydroquinate = 3-dehydroshikimate + H2O [RHEA:21096]
Step 4 of 7: shikimate dehydrogenase (NADP(+)) (EC 1.1.1.25). Genes: aroE (SAMN04488239_10957, A0A1G6WGD3)
  shikimate + NADP(+) = 3-dehydroshikimate + NADPH + H(+) [RHEA:17737]
Step 5 of 7: shikimate kinase (EC 2.7.1.71). Genes: aroK (SAMN04488239_101343, A0A1G6JEF7), aroK (SAMN04488239_103359, A0A1G6PB03)
  shikimate + ATP = 3-phosphoshikimate + ADP + H(+) [RHEA:13121]
Step 6 of 7: 3-phosphoshikimate 1-carboxyvinyltransferase (EC 2.5.1.19). Genes: aroA (SAMN04488239_10745, A0A1G6UFE9)
  3-phosphoshikimate + phosphoenolpyruvate = 5-O-(1-carboxyvinyl)-3-phosphoshikimate + phosphate [RHEA:21256]
Step 7 of 7: chorismate synthase (EC 4.2.3.5). Genes: aroC (SAMN04488239_11719, A0A1G7BWD2)
  5-O-(1-carboxyvinyl)-3-phosphoshikimate = chorismate + phosphate [RHEA:21020]
